glyoxylate assimilation in Minicystis rosea
Subsystem of Minicystis-rosea (paromita98/RECONSTRUCTION-OF-GENOME-SCALE-METABOLIC-MODEL), a genome-scale metabolic model of Minicystis rosea. It holds 7 reactions and 13 genes.

1. carbonate hydro-lyase (carbon-dioxide-forming), EC 4.2.1.1
   H+ + H2CO3 <=> CO2 + H2O  (cytosol)
   Genes: (NZ_CP016211_1_11260845_11261948 or NZ_CP016211_1_11920828_11922000) and NZ_CP016211_1_5600008_5598728

2. 3-oxopropanoate:NADP+ oxidoreductase (CoA-malonylating), EC 1.2.1.18
   NADP + CoA + 3-Oxopropanoate <=> H+ + NADPH + Malonyl-CoA  (cytosol)
   Genes: NZ_CP016211_1_15299171_15297720

3. 3-Hydroxypropionyl-CoA hydro-lyase, EC 4.2.1.17
   3-Hydroxypropanoyl-CoA <=> H2O + Acrylyl-CoA  (cytosol)
   Genes: NZ_CP016211_1_11580693_11578555 or NZ_CP016211_1_3588339_3586228

4. Acetyl-CoA carbon-dioxide ligase, EC 2.1.3.15
   Acetyl-CoA + carboxybiotin => Malonyl-CoA + BIOT  (cytosol)
   Genes: NZ_CP016211_1_10719149_10720075 and NZ_CP016211_1_7472424_7471657

5. 3-hydroxypropionate:NADP+ oxidoreductase, EC 1.1.1.298
   H+ + NADPH + 3-Oxopropanoate => NADP + Hydracrylic acid  (cytosol)
   Genes: NZ_CP016211_1_5930545_5929964

6. biotin-carboxyl-carrier-protein:carbon-dioxide ligase (ADP-forming), EC 6.3.4.14
   ATP + H2CO3 + Holo-[carboxylase] => H+ + ADP + Phosphate + Carboxybiotin-carboxyl-carrier protein  (cytosol)
   Genes: NZ_CP016211_1_15050100_15051476 or NZ_CP016211_1_2049668_2051005 or NZ_CP016211_1_6063235_6064557 or NZ_CP016211_1_7352299_7350905

7. Acetyl-CoA:carbon-dioxide ligase (ADP-forming), EC 2.1.3.15
   Acetyl-CoA + Carboxybiotin-carboxyl-carrier protein => Malonyl-CoA + Holo-[carboxylase]  (cytosol)
   Genes: NZ_CP016211_1_10719149_10720075 and NZ_CP016211_1_7472424_7471657